A KEGG organism pathway
Organism: Nicrophorus vespilloides (burying beetle) (Eukaryotes > Animals > Insects > Coleoptera)
Projected from a reference pathway through KEGG orthologs, so not all of it need apply to this organism.

## Reactions
- cis-4-Hydroxy-D-proline => 1-Pyrroline-4-hydroxy-2-carboxylate. cis-4-Hydroxy-D-proline + Oxygen <=> 1-Pyrroline-4-hydroxy-2-carboxylate + Hydrogen peroxide (R04221, EC 1.4.3.3). Catalysed by D-amino-acid oxidase: Daao2 (108567539).
- D-Ornithine => 5-Amino-2-oxopentanoic acid. D-Ornithine + H2O + Oxygen <=> 5-Amino-2-oxopentanoic acid + Ammonia + Hydrogen peroxide (R02457, EC 1.4.3.3). Catalysed by D-amino-acid oxidase: Daao2.
- D-Arginine => 5-Guanidino-2-oxopentanoate. D-Arginine + H2O + Oxygen <=> 5-Guanidino-2-oxopentanoate + Ammonia + Hydrogen peroxide (R02923, EC 1.4.3.3). Catalysed by D-amino-acid oxidase: Daao2.
- D-Aspartate => Oxaloacetate. D-Aspartate + H2O + Oxygen <=> Oxaloacetate + Ammonia + Hydrogen peroxide (R00359, EC 1.4.3.1). Catalysed by D-aspartate oxidase: Daao1 (108565959).
- D-Glutamine => D-Glutamate. D-Glutamine + H2O <=> D-Glutamate + Ammonia (R01579, EC 3.5.1.2). Catalysed by glutaminase: 108557825.
- D-Proline => 1-Pyrroline-2-carboxylate. D-Proline + Oxygen <=> 1-Pyrroline-2-carboxylate + Hydrogen peroxide (R02894, EC 1.4.3.3). Catalysed by D-amino-acid oxidase: Daao2.

The pathway described above: D-Amino acid metabolism - Nicrophorus vespilloides (burying beetle)
KEGG pathway nvl00470
Class: Metabolism > Metabolism of other amino acids
